Gut microbiome atlas model msp_0813: Terpenoid backbone biosynthesis
Organism: unclassified Muribaculaceae (metagenomic species pangenome msp_0813)
17 reactions.
The model file names no subsystems; reactions are grouped by the subsystem or pathway that their identifiers have in BiGG, VMH, KEGG or MetaCyc, so a group may be only a fragment of its pathway.

reaction | equation | compartment | EC | gene rule | PMID
rxn01500: (R)-Mevalonate:NAD+ oxidoreductase (CoA-acetylating) | 2 NAD + CoA + Mevalonic acid <-> 2 NADH + 2 H+ + HMG-CoA | cytosol | 1.1.1.88 | - | -
rxn02322: ATP:(R)-5-phosphomevalonate phosphotransferase | ATP + 5-phosphomevalonate <-> ADP + 5-diphosphomevalonate | cytosol | 2.7.4.2 | - | -
rxn00829: ATP:(R)-5-diphosphomevalonate carboxy-lyase (dehydrating) | ATP + 5-diphosphomevalonate -> ADP + Phosphate + CO2 + Isopentenyldiphosphate | cytosol | 4.1.1.33 | - | -
rxn00830: Isopentenyl-diphosphate delta3-delta2-isomerase | Isopentenyldiphosphate <-> DMAPP | cytosol | 5.3.3.2 | - | -
rxn01213: Dimethylallyl-diphosphate:isopentenyl-diphosphate | Isopentenyldiphosphate + DMAPP -> PPi + Geranyldiphosphate | cytosol | 2.5.1.1, 2.5.1.10, 2.5.1.29 | - | -
rxn01466: Geranyl-diphosphate:isopentenyl-diphosphate geranyltrans-transferase | Isopentenyldiphosphate + Geranyldiphosphate -> PPi + Farnesyldiphosphate | cytosol | 2.5.1.1, 2.5.1.10, 2.5.1.29 | - | -
rxn01486: trans,trans-Farnesyl-diphosphate:isopentenyl-diphosphate | Isopentenyldiphosphate + Farnesyldiphosphate -> PPi + Geranylgeranyl diphosphate | cytosol | 2.5.1.29 | - | -
rxn10785: decaprenyl synthase | 7 Isopentenyldiphosphate + Farnesyldiphosphate -> 7 PPi + all trans Decaprenyl diphosphate | cytosol | 2.5.1.91 | - | -
rxn04308: di-trans,poly-cis-Decaprenyl-diphosphate:isopentenyl-diphosphate | 7 Isopentenyldiphosphate + trans,trans,cis-Geranylgeranyl diphosphate -> 7 PPi + Bactoprenyl diphosphate | cytosol | 2.5.1.31 | - | -
rxn02337: 2-trans,6-trans-farnesol:NADP+ 1-oxidoreductase | NADPH + H+ + 2-trans,6-trans-Farnesal -> NADP + 2-trans,6-trans-Farnesol | cytosol | 1.1.1.216 | - | -
rxn03907: CTP: 2-C-Methyl-D-erythritol 4-phosphate cytidylyltransferase | CTP + 2-C-methyl-D-erythritol4-phosphate <-> PPi + 4--cytidine5-diphospho-2-C-methyl-D-erythritol | cytosol | 2.7.7.60 | - | -
rxn03908: ATP: 4-(Cytidine 5'-diphospho)-2-C-methyl-D-erythritol | ATP + 4--cytidine5-diphospho-2-C-methyl-D-erythritol <-> ADP + 2-phospho-4--cytidine5-diphospho-2-C-methyl-D-erythritol | cytosol | 2.7.1.148 | - | -
rxn03910: 2-Phospho-4-(cytidine 5'-diphospho)-2-C-methyl-D-erythritol | CMP + 2-C-methyl-D-erythritol2-4-cyclodiphosphate -> 2-phospho-4--cytidine5-diphospho-2-C-methyl-D-erythritol | cytosol | 4.6.1.12 | - | -
rxn03958: 1-Deoxy-D-xylulose-5-phosphate isomeroreductase | NADP + 2-C-methyl-D-erythritol4-phosphate <-> NADPH + H+ + 1-deoxy-D-xylulose5-phosphate | cytosol | 1.1.1.267 | - | -
rxn14070: (E)-4-hydroxy-3-methylbut-2-en-1-yl-diphosphate:oxidized ferredoxinoxidoreductase (hydrating) | 2-C-methyl-D-erythritol2-4-cyclodiphosphate + 2 Reducedferredoxin <-> H2O + 1-Hydroxy-2-methyl-2-butenyl 4-diphosphate + 2 Oxidizedferredoxin | cytosol | 1.17.7.1 | - | -
rxn04113: isopentenyl-diphosphate:NAD(P)+ oxidoreductase | NADPH + H+ + 1-Hydroxy-2-methyl-2-butenyl 4-diphosphate -> H2O + NADP + Isopentenyldiphosphate | cytosol | 1.17.1.2 | - | -
rxn08352: 1-hydroxy-2-methyl-2-(E)-butenyl 4-diphosphate reductase (dmpp) | NADH + H+ + 1-Hydroxy-2-methyl-2-butenyl 4-diphosphate -> H2O + NAD + DMAPP | cytosol | 1.17.1.2 | - | -